# Non-small cell lung cancer - Molossus molossus (Pallas's mastiff bat)
KEGG pathway mmf05223
Organism: Molossus molossus (Pallas's mastiff bat) (Eukaryotes > Animals > Mammals > Chiroptera)
Derived from the reference map by orthology, which does not show that the pathway is active here.
Class: Human Diseases > Cancer: specific types

[Interactions and regulation (reference wiring, genes placed by orthology)]
  Retinoate/9-cis-Retinoic acid has lost its interaction with the complex of RARB + RXRA/RXRB/RXRG.
  The complex of RASSF1 + RASSF5 has lost its interaction with STK4.
  118629860 [CDKN2A] has lost its interaction with the complex of CDK4/CDK6 + CCND1.
  The complex of CDK4/CDK6 + CCND1 phosphorylates RB1.
  KRAS activates RASSF1, PIK3CA group (PIK3CA, PIK3CD, PIK3CB, PIK3R2, PIK3R1, 118626685 [PIK3R1_2_3]) and BRAF/RAF1/ARAF.
  RASSF1 binds RASSF5.
  RASSF1 has lost its interaction with CCND1.
  PIK3CA group activates Phosphatidylinositol-3,4,5-trisphosphate.
  Phosphatidylinositol-3,4,5-trisphosphate activates AKT1 group (AKT1, AKT2, AKT3, 118619617 [AKT]) and PDPK1.
  PDPK1 activates AKT1 group by phosphorylation.
  AKT1 group inhibits BAD, CASP9 and FOXO3 by phosphorylation.
  BRAF/RAF1/ARAF activates MAP2K1/MAP2K2 by phosphorylation.
  MAP2K1/MAP2K2 activates MAPK1/MAPK3 by phosphorylation.
  MAPK1/MAPK3 induces expression of CCND1.
  E2F1/E2F2/E2F3 dissociates from RB1.
  EGF activates EGFR and ERBB2.
  ERBB2 activates GRB2 and PIK3CA/PIK3CD/PIK3CB.
  ERBB2 activates PLCG1/PLCG2 by phosphorylation.
  GRB2 activates SOS2/SOS1.
  SOS2/SOS1 activates HRAS/KRAS/NRAS.
  HRAS/KRAS/NRAS activates BRAF/RAF1/ARAF.
  PLCG1/PLCG2 activates Calcium cation and Diacylglycerol.
  Diacylglycerol activates PRKCA/PRKCB/PRKCG.
  PRKCA/PRKCB/PRKCG activates BRAF/RAF1/ARAF.
  Calcium cation activates PRKCA/PRKCB/PRKCG.
  PIK3CA/PIK3CD/PIK3CB activates Phosphatidylinositol-3,4,5-trisphosphate.
  EGFR activates GRB2 and PIK3CA/PIK3CD/PIK3CB.
  EGFR activates PLCG1/PLCG2 by phosphorylation.
  TGFA activates EGFR and ERBB2.
  HGF activates MET.
  MET activates GRB2 and PIK3CA/PIK3CD/PIK3CB.
  TP53 has lost its interaction with CDKN1A, GADD45B/GADD45A/GADD45G, BAX, BAK1, DDB2 and POLK.
  EML4/ALK activates PIK3CA/PIK3CD/PIK3CB and JAK3.
  EML4/ALK indirectly activates HRAS/KRAS/NRAS.
  JAK3 activates STAT3/STAT5B/118633839 [STAT5A] by phosphorylation.
  KIF5A group (KIF5A, KIF5B, KIF5C, RET) is linked to HRAS/KRAS/NRAS (relation type not given).

[Genes]
  PIK3CA (118617106): phosphatidylinositol 4,5-bisphosphate 3-kinase catalytic subunit alpha isoform isoform X1 [K00922; EC 2.7.1.153]
  PIK3CD (118626944): phosphatidylinositol 4,5-bisphosphate 3-kinase catalytic subunit delta isoform isoform X1 [K00922; EC 2.7.1.153]
  PIK3CB (118632927): phosphatidylinositol 4,5-bisphosphate 3-kinase catalytic subunit beta isoform isoform X1 [K00922; EC 2.7.1.153]
  PLCG1 (118618299): 1-phosphatidylinositol 4,5-bisphosphate phosphodiesterase gamma-1 isoform X1 [K01116; EC 3.1.4.11]
  FHIT (118633396): bis(5'-adenosyl)-triphosphatase [K01522; EC 3.6.1.29]
  CDK4 (118624208): cyclin-dependent kinase 4 isoform X1 [K02089; EC 2.7.11.22]
  CDK6 (118620055): cyclin-dependent kinase 6 [K02091; EC 2.7.11.22]
  BAD (118627989): bcl2-associated agonist of cell death [K02158]
  BAX (118638701): apoptosis regulator BAX [K02159]
  PIK3R2 (118616460): phosphatidylinositol 3-kinase regulatory subunit beta [K02649]
  118626685: phosphatidylinositol 3-kinase regulatory subunit gamma isoform X1 [K02649]
  PIK3R1 (118642883): phosphatidylinositol 3-kinase regulatory subunit alpha isoform X1 [K02649]
  PRKCA (118633872): protein kinase C alpha type isoform X1 [K02677; EC 2.7.11.13]
  HRAS (118643162): GTPase HRas isoform X1 [K02833]
  SOS2 (118616724): son of sevenless homolog 2 isoform X1 [K03099]
  SOS1 (118630966): son of sevenless homolog 1 isoform X1 [K03099]
  POLK (118642579): DNA polymerase kappa isoform X1 [K03511; EC 2.7.7.7]
  EGF (118634494): pro-epidermal growth factor isoform X1 [K04357]
  EGFR (118620077): epidermal growth factor receptor [K04361; EC 2.7.10.1]
  GRB2 (118633806): growth factor receptor-bound protein 2 [K04364]
  BRAF (118619570): serine/threonine-protein kinase B-raf isoform X1 [K04365; EC 2.7.11.1]
  RAF1 (118633343): RAF proto-oncogene serine/threonine-protein kinase isoform X1 [K04366; EC 2.7.11.1]
  MAP2K1 (118628434): dual specificity mitogen-activated protein kinase kinase 1 [K04368; EC 2.7.12.2]
  MAP2K2 (118615385): dual specificity mitogen-activated protein kinase kinase 2 [K04369; EC 2.7.12.2]
  MAPK1 (118640210): mitogen-activated protein kinase 1 [K04371; EC 2.7.11.24]
  MAPK3 (118642307): mitogen-activated protein kinase 3 isoform X1 [K04371; EC 2.7.11.24]
  CASP9 (118626427): caspase-9 isoform X1 [K04399; EC 3.4.22.62]
  GADD45B (118615490): growth arrest and DNA damage-inducible protein GADD45 beta [K04402]
  GADD45A (118627118): growth arrest and DNA damage-inducible protein GADD45 alpha [K04402]
  GADD45G (118643440): growth arrest and DNA damage-inducible protein GADD45 gamma [K04402]
  STK4 (118618755): serine/threonine-protein kinase 4 isoform X1 [K04411]
  TP53 (118634552): cellular tumor antigen p53 isoform X1 [K04451]
  118619617: LOW QUALITY PROTEIN: RAC-alpha serine/threonine-protein kinase-like [K04456; EC 2.7.11.1]
  AKT1 (118630299): RAC-alpha serine/threonine-protein kinase [K04456; EC 2.7.11.1]
  AKT2 (118638405): RAC-beta serine/threonine-protein kinase isoform X1 [K04456; EC 2.7.11.1]
  AKT3 (118640620): RAC-gamma serine/threonine-protein kinase isoform X1 [K04456; EC 2.7.11.1]
  CCND1 (118628257): G1/S-specific cyclin-D1 [K04503]
  STAT3 (118634787): signal transducer and activator of transcription 3 isoform X1 [K04692]
  ERBB2 (118633888): receptor tyrosine-protein kinase erbB-2 [K05083; EC 2.7.10.1]
  MET (118619859): hepatocyte growth factor receptor [K05099; EC 2.7.10.1]
  ALK (118630477): ALK tyrosine kinase receptor [K05119; EC 2.7.10.1]
  RET (118632108): proto-oncogene tyrosine-protein kinase receptor Ret [K05126; EC 2.7.10.1]
  HGF (118620202): hepatocyte growth factor isoform X1 [K05460]
  PLCG2 (118639621): 1-phosphatidylinositol 4,5-bisphosphate phosphodiesterase gamma-2 [K05859; EC 3.1.4.11]
  PDPK1 (118642806): 3-phosphoinositide-dependent protein kinase 1 isoform X1 [K06276; EC 2.7.11.1]
  RB1 (118622512): retinoblastoma-associated protein isoform X1 [K06618]
  E2F3 (118626466): transcription factor E2F3 isoform X1 [K06620]
  118629860: cyclin-dependent kinase inhibitor 2A [K06621]
  CDKN1A (118621843): cyclin-dependent kinase inhibitor 1 [K06625]
  KRAS (118624619): GTPase KRas isoform X1 [K07827]
  NRAS (118637822): GTPase NRas [K07828]
  RASSF5 (118637114): ras association domain-containing protein 5 isoform X1 [K08015]
  RXRA (118629388): retinoic acid receptor RXR-alpha isoform X1 [K08524]
  RXRB (118621531): retinoic acid receptor RXR-beta isoform X1 [K08525]
  RXRG (118637300): retinoic acid receptor RXR-gamma [K08526]
  RARB (118633495): retinoic acid receptor beta [K08528]
  TGFA (118630701): protransforming growth factor alpha isoform X1 [K08774]
  ARAF (118635666): serine/threonine-protein kinase A-Raf isoform X1 [K08845; EC 2.7.11.1]
  E2F2 (118626004): transcription factor E2F2 isoform X1 [K09389]
  FOXO3 (118621858): forkhead box protein O3 [K09408]
  RASSF1 (118633261): ras association domain-containing protein 1 isoform X1 [K09850]
  DDB2 (118627554): DNA damage-binding protein 2 [K10140]
  KIF5A (118624249): kinesin heavy chain [K10396; EC 5.6.1.3]
  KIF5B (118624582): kinesin-1 heavy chain isoform X1 [K10396; EC 5.6.1.3]
  KIF5C (118625741): kinesin heavy chain [K10396; EC 5.6.1.3]
  JAK3 (118615617): tyrosine-protein kinase JAK3 isoform X1 [K11218; EC 2.7.10.2]
  118633839: signal transducer and activator of transcription 5A [K11223]
  STAT5B (118634401): signal transducer and activator of transcription 5B isoform X1 [K11224]
  BAK1 (118621850): bcl-2 homologous antagonist/killer [K14021]
  EML4 (118631205): LOW QUALITY PROTEIN: echinoderm microtubule-associated protein-like 4 [K15420]
  E2F1 (118618748): transcription factor E2F1 [K17454]
  PRKCB (118641370): protein kinase C beta type isoform X1 [K19662; EC 2.7.11.13]
  PRKCG (118638191): protein kinase C gamma type [K19663; EC 2.7.11.13]
